# Arachidonic acid metabolism - Anopheles funestus (African malaria mosquito)
KEGG pathway afun00590
Organism: Anopheles funestus (African malaria mosquito) (Eukaryotes > Animals > Insects > Diptera)
Genes are placed on KEGG's reference pathway by orthology. The organism may not use every step.
Class: Metabolism > Lipid metabolism

[Reactions]
- Phosphatidylcholine <=> Arachidonate. Phosphatidylcholine + H2O <=> 1-Acyl-sn-glycero-3-phosphocholine + Arachidonate (R01317, EC 3.1.1.4). Catalysed by secretory phospholipase A2: 125766548, GXIVsPLA2 (125766901), 125768727, 125768728, 125771556; calcium-independent phospholipase A2: iPLA2-VIA (125770428).
- Prostaglandin F2alpha => 15-Keto-prostaglandin F2alpha. Prostaglandin F2alpha + NAD+ <=> 15-Keto-prostaglandin F2alpha + NADH + H+ (R02683, EC 1.1.1.141). Catalysed by 15-hydroxyprostaglandin dehydrogenase (NAD): 125764348, 125771094.
- Prostaglandin H2 <=> Prostaglandin E2 (R02265, EC 5.3.99.3). Catalysed by microsomal prostaglandin-E synthase 2: Su(P) (125770977); cytosolic prostaglandin-E synthase: p23 (125768515).
- Prostaglandin E2 => (5Z,13E)-11alpha-Hydroxy-9,15-dioxoprost-5,13-dienoate. Prostaglandin E2 + NAD+ <=> (5Z,13E)-11alpha-Hydroxy-9,15-dioxoprost-5,13-dienoate + NADH + H+ (R02580, EC 1.1.1.141). Catalysed by 15-hydroxyprostaglandin dehydrogenase (NAD): 125764348, 125771094.
- (5Z,13E)-11alpha-Hydroxy-9,15-dioxoprost-5,13-dienoate => (5Z)-11alpha-Hydroxy-9,15-dioxoprostanoate. (5Z)-11alpha-Hydroxy-9,15-dioxoprostanoate + NAD+ <=> (5Z,13E)-11alpha-Hydroxy-9,15-dioxoprost-5,13-dienoate + NADH + H+ (R04556, EC 1.3.1.48). Catalysed by prostaglandin reductase 1: 125763761, 125770036, 125770069, 125774322.
- (5Z,13E)-11alpha-Hydroxy-9,15-dioxoprost-5,13-dienoate => (5Z)-11alpha-Hydroxy-9,15-dioxoprostanoate. (5Z)-11alpha-Hydroxy-9,15-dioxoprostanoate + NADP+ <=> (5Z,13E)-11alpha-Hydroxy-9,15-dioxoprost-5,13-dienoate + NADPH + H+ (R04557, EC 1.3.1.48). Catalysed by prostaglandin reductase 1: 125763761, 125770036, 125770069, 125774322.
- Prostaglandin H2 <=> Prostaglandin D2 (R02266, EC 5.3.99.2). Catalysed by prostaglandin-H2 D-isomerase / glutathione transferase: GstS1 (125769461).
- 15(S)-HPETE => (15S)-15-Hydroxy-5,8,11-cis-13-trans-eicosatetraenoate. 2 Glutathione + 15(S)-HPETE <=> Glutathione disulfide + (15S)-15-Hydroxy-5,8,11-cis-13-trans-eicosatetraenoate + H2O (R07035, EC 1.11.1.12). Catalysed by phospholipid-hydroperoxide glutathione peroxidase: 125765397.
- Leukotriene A4 => Leukotriene B4. Leukotriene A4 + H2O <=> Leukotriene B4 (R03057, EC 3.3.2.6). Catalysed by leukotriene-A4 hydrolase: 125764830.
- Leukotriene B4 => 12-Keto-leukotriene B4. Leukotriene B4 + NAD+ <=> 12-Keto-leukotriene B4 + H+ + NADH (R03863, EC 1.3.1.48). Catalysed by prostaglandin reductase 1: 125763761, 125770036, 125770069, 125774322.
- Leukotriene B4 => 12-Keto-leukotriene B4. Leukotriene B4 + NADP+ <=> 12-Keto-leukotriene B4 + H+ + NADPH (R03864, EC 1.3.1.48). Catalysed by prostaglandin reductase 1: 125763761, 125770036, 125770069, 125774322.
- Leukotriene C4 => Leukotriene D4. Leukotriene C4 + H2O <=> Leukotriene D4 + L-Glutamate (R09875, EC 3.4.19.14). Catalysed by gamma-glutamyltranspeptidase / glutathione hydrolase / leukotriene-C4 hydrolase: 125761234, 125761778, 125774917.
- 5(S)-HPETE => 5(S)-HETE. 2 Glutathione + 5(S)-HPETE <=> Glutathione disulfide + 5(S)-HETE + H2O (R07034, EC 1.11.1.12). Catalysed by phospholipid-hydroperoxide glutathione peroxidase: 125765397.
- 12(S)-HPETE => 12(S)-HETE. 2 Glutathione + 12(S)-HPETE <=> Glutathione disulfide + 12(S)-HETE + H2O (R13043, EC 1.11.1.12). Catalysed by phospholipid-hydroperoxide glutathione peroxidase: 125765397.
